Organism: Phyllostachys edulis
Source: MapMan bin assignment (PLAZA 5.0)

Genes assigned to this bin (2):
- PH02Gene30299
- PH02Gene37026

MapMan bin: Coenzyme metabolism > FMN/FAD biosynthesis > FAD pyrophosphatase
Identifier: 7.10.12
Parent bin: Coenzyme metabolism > FMN/FAD biosynthesis
